Pathway: Glycine, serine and threonine metabolism - Paenimyroides aestuarii
KEGG pathway paae00260
Organism: Paenimyroides aestuarii (Prokaryotes > Bacteria > Bacteroidota > Paenimyroides)
Derived from the reference map by orthology, which does not show that the pathway is active here.
Class: Metabolism > Amino acid metabolism

Serine is derived from 3-phospho-D-glycerate, an intermediate of glycolysis, and glycine is derived from serine. Threonine is an essential amino acid, which animals cannot synthesize. In bacteria and plants, threonine is derived from aspartate.

Glycine cleavage system (module M00621, complete in this genome)
1. Glycine + Lipoylprotein <=> [Protein]-S8-aminomethyldihydrolipoyllysine + CO2 (R03425, EC 1.4.4.2). Catalysed by glycine cleavage system P protein (glycine dehydrogenase): gcvP (NPX36_07550).
2. [Protein]-S8-aminomethyldihydrolipoyllysine + Tetrahydrofolate <=> Dihydrolipoylprotein + 5,10-Methylenetetrahydrofolate + Ammonia (R04125, EC 2.1.2.10). Catalysed by glycine cleavage system T protein (aminomethyltransferase): gcvT (NPX36_00440).
3. Dihydrolipoylprotein => Lipoylprotein. Dihydrolipoylprotein + NAD+ <=> Lipoylprotein + NADH + H+ (R03815, EC 1.8.1.4). Catalysed by dihydrolipoyl dehydrogenase: lpdA (NPX36_01060), lpdA (NPX36_10950).
4. From the substrate of step 2: Glycine + Tetrahydrofolate => Ammonia + 5,10-Methylenetetrahydrofolate. Glycine + Tetrahydrofolate + NAD+ <=> 5,10-Methylenetetrahydrofolate + Ammonia + CO2 + NADH + H+ (R01221, EC 1.4.1.27). Catalysed by glycine cleavage system P protein (glycine dehydrogenase): gcvP; dihydrolipoyl dehydrogenase: lpdA; glycine cleavage system T protein (aminomethyltransferase): gcvT; glycine cleavage system H protein: gcvH (NPX36_01355).

Further reactions
- L-Aspartate => 4-Phospho-L-aspartate. ATP + L-Aspartate <=> ADP + 4-Phospho-L-aspartate (R00480, EC 2.7.2.4). Catalysed by aspartate kinase: NPX36_03965.
- 4-Phospho-L-aspartate => L-Aspartate 4-semialdehyde. L-Aspartate 4-semialdehyde + Orthophosphate + NADP+ <=> 4-Phospho-L-aspartate + NADPH + H+ (R02291, EC 1.2.1.11). Catalysed by aspartate-semialdehyde dehydrogenase: NPX36_06060.
- Glycine <=> L-Serine. 5,10-Methylenetetrahydrofolate + Glycine + H2O <=> Tetrahydrofolate + L-Serine (R00945, EC 2.1.2.1). Catalysed by glycine hydroxymethyltransferase: NPX36_13705.
- L-Serine => Pyruvate. L-Serine <=> Pyruvate + Ammonia (R00220, EC 4.3.1.17). Catalysed by L-serine dehydratase: NPX36_00855.
- 3-Phosphonooxypyruvate <=> O-Phospho-L-serine. O-Phospho-L-serine + 2-Oxoglutarate <=> 3-Phosphonooxypyruvate + L-Glutamate (R04173, EC 2.6.1.52). Catalysed by phosphoserine aminotransferase: serC (NPX36_12595).
- L-Serine + L-Homocysteine => L-Cystathionine. L-Serine + L-Homocysteine <=> L-Cystathionine + H2O (R01290, EC 4.2.1.22). Catalysed by cystathionine beta-synthase: NPX36_00335, NPX36_07180.
- L-Threonine <=> Glycine. L-Threonine <=> Glycine + Acetaldehyde (R00751, EC 4.1.2.48). Catalysed by threonine aldolase: NPX36_09460.
- Glycine <=> L-2-Amino-3-oxobutanoic acid. Acetyl-CoA + Glycine <=> CoA + L-2-Amino-3-oxobutanoic acid (R00371, EC 2.3.1.29). Catalysed by glycine C-acetyltransferase: kbl (NPX36_02135), NPX36_11375.
- Glycine <=> L-Allothreonine. L-Allothreonine <=> Glycine + Acetaldehyde (R06171, EC 4.1.2.48). Catalysed by threonine aldolase: NPX36_09460.
- L-Allothreonine => L-2-Amino-3-oxobutanoic acid. L-Allothreonine + NADP+ <=> L-2-Amino-3-oxobutanoic acid + NADPH + H+ (R10851, EC 1.1.1.381). Catalysed by 3-hydroxy acid dehydrogenase / malonic semialdehyde reductase: NPX36_11835.
- L-Serine => L-Cysteine. L-Serine + Hydrogen sulfide <=> L-Cysteine + H2O (R00891, EC 4.2.1.22). Catalysed by cystathionine beta-synthase: NPX36_00335, NPX36_07180.
- L-Serine => Phosphatidylserine. CDP-diacylglycerol + L-Serine <=> CMP + Phosphatidylserine (R01800, EC 2.7.8.8). Catalysed by CDP-diacylglycerol---serine O-phosphatidyltransferase: NPX36_00370.
- 2-Phospho-D-glycerate <=> 3-Phospho-D-glycerate (R01518, EC 5.4.2.12). Catalysed by 2,3-bisphosphoglycerate-independent phosphoglycerate mutase: gpmI (NPX36_14220).

Modules complete in this genome
- Glycine cleavage system (M00621)
